Pathway: Peroxisome - Hermetia illucens (black soldier fly)
KEGG pathway his04146
Organism: Hermetia illucens (black soldier fly) (Eukaryotes > Animals > Insects > Diptera)
Projected from a reference pathway through KEGG orthologs, so not all of it need apply to this organism.
Class: Cellular Processes > Transport and catabolism

Peroxisomes are essential organelles that play a key role in redox signalling and lipid homeostasis. They contribute to many crucial metabolic processes such as fatty acid oxidation, biosynthesis of ether lipids and free radical detoxification. The biogenesis of peroxisomes starts with the early peroxins PEX3, PEX16 and PEX19 and proceeds via several steps. The import of membrane proteins into peroxisomes needs PEX19 for recognition, targeting and insertion via docking at PEX3. Matrix proteins in the cytosol are recognized by peroxisomal targeting signals (PTS) and transported to the docking complex at the peroxisomal membrane. Peroxisomes' deficiencies lead to severe and often fatal inherited peroxisomal disorders (PD). PDs are usually classified in two groups. The first group is disorders of peroxisome biogenesis which include Zellweger syndrome, and the second group is single peroxisomal enzyme deficiencies.

[Interactions and regulation (reference wiring, genes placed by orthology)]
* Pex1 is linked to Pex6 (relation type not given).
* Pex7 is linked to Pex5 (relation type not given).
* Pex5 is linked to Pex14 (relation type not given).
* Pex13 is linked to Pex14 (relation type not given).

[Genes]
* Pex16 (119658503): peroxisomal membrane protein PEX16 [K13335]
* Pex3 (119647520): peroxisomal biogenesis factor 3 [K13336]
* Pex19 (119656139): peroxisomal biogenesis factor 19 [K13337]
* Pmp70 (119656588): ATP-binding cassette sub-family D member 3 [K05677; EC 7.6.2.4]
* Pex1 (119649441): peroxisome biogenesis factor 1 [K13338; EC 3.6.4.-]
* Pex6 (119654901): peroxisome assembly factor 2 [K13339; EC 3.6.4.-]
* Pex7 (119649657): peroxisomal targeting signal 2 receptor [K13341]
* Pex5 (119658916): peroxisomal targeting signal 1 receptor [K13342]
* Pex14 (119646147): peroxisomal membrane protein PEX14 [K13343]
* Pex13 (119656293): probable peroxisomal membrane protein PEX13 [K13344]
* Pex10 (119647509): peroxisome biogenesis factor 10 [K13346; EC 2.3.2.27]
* Pex2 (119649582): peroxisome biogenesis factor 2 [K06664; EC 2.3.2.27, 2.3.2.36]
* 119648192: PXMP2/4 family protein 3 [K13347]
* 119656757: protein sym1-like [K13348]
* 119657096: mpv17-like protein 2 [K13348]
* 119657306: mpv17-like protein [K13348]
* 119658887: mpv17-like protein 2 [K13348]
* 119649735: mpv17-like protein [K13349]
* 119660350: protein sym1 [K13349]
* Pex11ab (119661789): peroxisomal membrane protein 11A [K13352]
* Pex11c (119646600): peroxisomal membrane protein 11C isoform X1 [K13353]
* PMP34 (119648280): peroxisomal membrane protein PMP34 [K13354]
* Hacl (119654366): 2-hydroxyacyl-CoA lyase 1 [K12261; EC 4.1.2.63]
* Amacr (119652938): alpha-methylacyl-CoA racemase [K01796; EC 5.1.99.4]
* 119652145: peroxisomal acyl-coenzyme A oxidase 3 [K00232; EC 1.3.3.6]
* Acox3 (119653048): peroxisomal acyl-coenzyme A oxidase 3 [K00232; EC 1.3.3.6]
* ACOX1 (119653626): probable peroxisomal acyl-coenzyme A oxidase 1 [K00232; EC 1.3.3.6]
* 119661275: probable peroxisomal acyl-coenzyme A oxidase 1 [K00232; EC 1.3.3.6]
* Mfe2 (119648611): peroxisomal multifunctional enzyme type 2 [K12405; EC 1.1.1.-, 4.2.1.107, 4.2.1.119]
* ScpX (119647125): LOW QUALITY PROTEIN: non-specific lipid-transfer protein [K08764; EC 2.3.1.176]
* 119657532: delta(3,5)-Delta(2,4)-dienoyl-CoA isomerase, mitochondrial [K12663; EC 5.3.3.21]
* ABCD (119660722): ATP-binding cassette sub-family D member [K05676; EC 7.6.2.4]
* 119650462: long-chain-fatty-acid--CoA ligase 5 isoform X1 [K01897; EC 6.2.1.3]
* Acsl (119653539): long-chain-fatty-acid--CoA ligase 4 isoform X1 [K01897; EC 6.2.1.3]
* 119652957: nucleoside diphosphate-linked moiety X motif 19 [K13355; EC 3.6.1.77]
* 119650707: carnitine O-acetyltransferase-like isoform X1 [K00624; EC 2.3.1.7]
* 119651017: peroxisomal carnitine O-octanoyltransferase-like isoform X1 [K05940; EC 2.3.1.137]
* 119651018: peroxisomal carnitine O-octanoyltransferase [K05940; EC 2.3.1.137]
* Dhap-at (119659062): dihydroxyacetone phosphate acyltransferase [K00649; EC 2.3.1.42]
* Agps (119652268): alkyldihydroxyacetonephosphate synthase [K00803; EC 2.5.1.26]
* 119646229: putative fatty acyl-CoA reductase CG5065 [K13356; EC 1.2.1.84]
* 119646233: putative fatty acyl-CoA reductase CG5065 isoform X1 [K13356; EC 1.2.1.84]
* 119646980: putative fatty acyl-CoA reductase CG5065 [K13356; EC 1.2.1.84]
* 119648689: fatty acyl-CoA reductase wat [K13356; EC 1.2.1.84]
* 119651625: putative fatty acyl-CoA reductase CG5065 isoform X1 [K13356; EC 1.2.1.84]
* 119653794: putative fatty acyl-CoA reductase CG5065 [K13356; EC 1.2.1.84]
* 119655112: putative fatty acyl-CoA reductase CG8306 [K13356; EC 1.2.1.84]
* 119660004: putative fatty acyl-CoA reductase CG5065 [K13356; EC 1.2.1.84]
* 119660867: fatty acyl-CoA reductase wat-like [K13356; EC 1.2.1.84]
* 119661029: fatty acyl-CoA reductase wat [K13356; EC 1.2.1.84]
* 119654506: mevalonate kinase [K00869; EC 2.7.1.36]
* 119651040: probable phosphomevalonate kinase [K13273; EC 2.7.4.2]
* Agxt (119646183): serine--pyruvate aminotransferase, mitochondrial [K00830; EC 2.6.1.44, 2.6.1.45, 2.6.1.51]
* Daao2 (119654217): D-aspartate oxidase [K00273; EC 1.4.3.3]
* Daao1 (119647270): LOW QUALITY PROTEIN: D-aspartate oxidase [K00272; EC 1.4.3.1]
* Idh (119648135): isocitrate dehydrogenase [NADP] cytoplasmic isoform X1 [K00031; EC 1.1.1.42]
* 119653121: LOW QUALITY PROTEIN: isocitrate dehydrogenase [NADP], mitochondrial-like [K00031; EC 1.1.1.42]
* 119655936: isocitrate dehydrogenase [NADP], mitochondrial-like [K00031; EC 1.1.1.42]
* 119652739: hydroxymethylglutaryl-CoA lyase, mitochondrial [K01640; EC 4.1.3.4]
* 119653866: hydroxyacid oxidase 1-like [K11517; EC 1.1.3.15]
* 119654872: hydroxyacid oxidase 1-like [K11517; EC 1.1.3.15]
* 119655078: hydroxyacid oxidase 1-like [K11517; EC 1.1.3.15]
* 119655079: hydroxyacid oxidase 1-like [K11517; EC 1.1.3.15]
* 119649978: catalase isoform X1 [K03781; EC 1.11.1.6]
* Prx5 (119659932): peroxiredoxin-5, mitochondrial [K11187; EC 1.11.1.24]
* 119646173: superoxide dismutase [Cu-Zn] isoform X1 [K04565; EC 1.15.1.1]
* Sod1 (119649125): superoxide dismutase [Cu-Zn] [K04565; EC 1.15.1.1]
* Sod3 (119654891): extracellular superoxide dismutase [Cu-Zn] [K04565; EC 1.15.1.1]
* Sod2 (119655657): superoxide dismutase [Mn], mitochondrial [K04564; EC 1.15.1.1]
* 119660964: peroxiredoxin 1 [K13279; EC 1.11.1.24]
* 119646436: indole-3-acetaldehyde oxidase-like isoform X1 [K00106; EC 1.17.1.4, 1.17.3.2]
* 119647022: indole-3-acetaldehyde oxidase-like isoform X1 [K00106; EC 1.17.1.4, 1.17.3.2]
* 119647097: indole-3-acetaldehyde oxidase-like [K00106; EC 1.17.1.4, 1.17.3.2]
* 119647240: LOW QUALITY PROTEIN: xanthine dehydrogenase-like [K00106; EC 1.17.1.4, 1.17.3.2]
* 119651539: LOW QUALITY PROTEIN: indole-3-acetaldehyde oxidase-like [K00106; EC 1.17.1.4, 1.17.3.2]
* ry (119656328): xanthine dehydrogenase [K00106; EC 1.17.1.4, 1.17.3.2]
* 119657859: indole-3-acetaldehyde oxidase-like [K00106; EC 1.17.1.4, 1.17.3.2]
* 119648803: tropinone reductase-like 3 [K11147; EC 1.1.-.-]
* 119649855: dehydrogenase/reductase SDR family member 4-like [K11147; EC 1.1.-.-]
* 119650048: dehydrogenase/reductase SDR family member 4-like [K11147; EC 1.1.-.-]
